XMP biosynthesis via salvage pathway in Gemmobacter lutimaris

Class: Purine metabolism. Proteins placed by automatic annotation (unreviewed entries).

Sub-pathway: XMP from xanthine
Step 1 of 1: xanthine phosphoribosyltransferase (EC 2.4.2.22); hypoxanthine phosphoribosyltransferase (EC 2.4.2.8). Genes: gpt (D2N39_02755, A0A398BTV1)
  XMP + diphosphate = xanthine + 5-phospho-alpha-D-ribose 1-diphosphate [RHEA:10800]
  GMP + diphosphate = guanine + 5-phospho-alpha-D-ribose 1-diphosphate [RHEA:25424]
  IMP + diphosphate = hypoxanthine + 5-phospho-alpha-D-ribose 1-diphosphate [RHEA:17973]
